# Taurine and hypotaurine metabolism - Dermabacter vaginalis
KEGG pathway dva00430
Organism: Dermabacter vaginalis (Prokaryotes > Bacteria > Actinomycetota > Dermabacter)
Derived from the reference map by orthology, which does not show that the pathway is active here.
Only part of this genome's gene assignments is listed here.
Class: Metabolism > Metabolism of other amino acids

## Phosphate acetyltransferase-acetate kinase pathway, acetyl-CoA => acetate (module M00579, complete in this genome)
(1) Acetyl-CoA <=> Acetyl phosphate. Acetyl-CoA + Orthophosphate <=> CoA + Acetyl phosphate (R00230, EC 2.3.1.8). Catalysed by phosphate acetyltransferase: DAD186_03730.
(2) Acetyl phosphate <=> Acetate. ATP + Acetate <=> ADP + Acetyl phosphate (R00315, EC 2.7.2.1). Catalysed by acetate kinase: DAD186_03720.

## Further reactions
  L-Alanine <=> Pyruvate. L-Alanine + NAD+ + H2O <=> Pyruvate + Ammonia + NADH + H+ (R00396, EC 1.4.1.1). Catalysed by alanine dehydrogenase: DAD186_11800.

## Modules complete in this genome
  Phosphate acetyltransferase-acetate kinase pathway, acetyl-CoA => acetate (M00579)
